Methylglyoxal Metabolism in Micromonospora chersina DSM 44151
Subsystem of EMBL GEMs Micromonospora chersina DSM 44151, a genome-scale metabolic model of Micromonospora chersina DSM 44151. It holds 4 reactions and 6 genes.
The model file names no subsystems; reactions are grouped by the subsystem or pathway that their identifiers have in BiGG, VMH, KEGG or MetaCyc, so a group may be only a fragment of its pathway.

- Dihydroxyacetone phosphate => Methylglyoxal + Phosphate in the cytosol. Methylglyoxal synthase (EC 4.2.3.3), encoded by WP_091306257.1 (can also be spontaneous).
- H+ + Methylglyoxal + NADPH => Acetol + NADP+ in the cytosol. Aldose reductase (methylglyoxal) (EC 1.1.1.-), encoded by WP_091313096.1 or WP_091313438.1 or WP_091321085.1.
- Reduced glutathione + Methylglyoxal => (R)-S-Lactoylglutathione in the cytosol. Lactoylglutathione lyase (EC 4.4.1.5), encoded by WP_091316049.1.
- H2O + (R)-S-Lactoylglutathione => Reduced glutathione + H+ + D-Lactate in the cytosol. Hydroxyacylglutathione hydrolase (EC 3.1.2.6), encoded by WP_091309418.1.